Organism: Nitrosococcus wardiae. Proteins placed by automatic annotation (unreviewed entries).

Sub-pathway: FMN from riboflavin (ATP route)
Step 1 of 1: riboflavin kinase (EC 2.7.1.26); FAD synthase (EC 2.7.7.2). Genes: ribF (E3U44_11305, A0A4P7C098)
  riboflavin + ATP = FMN + ADP + H(+) [RHEA:14357]
  FMN + ATP + H(+) = FAD + diphosphate [RHEA:17237]

Pathway: FMN biosynthesis (cofactor biosynthesis) in Nitrosococcus wardiae.
